Organism: Magnetospirillum molischianum DSM 120. Proteins placed by automatic annotation (unreviewed entries).

Sub-pathway: ADP-L-glycero-beta-D-manno-heptose from D-glycero-beta-D-manno-heptose 7-phosphate
Step 1 of 4: D-glycero-beta-D-manno-heptose-7-phosphate kinase (EC 2.7.1.167); D-glycero-beta-D-manno-heptose 1-phosphate adenylyltransferase (EC 2.7.7.70). Genes: hldE (PHAMO_210140, H8FQJ1)
  D-glycero-beta-D-manno-heptose 7-phosphate + ATP = D-glycero-beta-D-manno-heptose 1,7-bisphosphate + ADP + H(+) [RHEA:27473]
  D-glycero-beta-D-manno-heptose 1-phosphate + ATP + H(+) = ADP-D-glycero-beta-D-manno-heptose + diphosphate [RHEA:27465]
Step 4 of 4: ADP-glyceromanno-heptose 6-epimerase (EC 5.1.3.20). Genes: rfaD (PHAMO_290034, H8FTN9)
  ADP-D-glycero-beta-D-manno-heptose = ADP-L-glycero-beta-D-manno-heptose [RHEA:17577]

Pathway: ADP-L-glycero-beta-D-manno-heptose biosynthesis (nucleotide-sugar biosynthesis) in Magnetospirillum molischianum DSM 120.
